Threonine biosynthesis in Urbifossiella limnaea ETA A1

Genome GCF_007747215.1 (Planctomycetota); 2 of 3 orthologous groups present.

- SrkA, Homoserine kinase (COG2334; EC 2.7.1.39): ETAA1_RS02280 (WP_202920602.1, 301 aa)
  L-homoserine + ATP = O-phospho-L-homoserine + ADP + H(+)
- ThrC, Threonine synthase (COG0498; EC 4.2.3.1): ETAA1_RS02720 (WP_145234094.1, 420 aa), ETAA1_RS07400 (WP_145235770.1, 406 aa), ETAA1_RS24305 (WP_145243081.1, 464 aa)
  O-phospho-L-homoserine + H2O = L-threonine + phosphate
Not found in this genome: ThrB (COG0083)
